A KEGG organism pathway
Organism: Vibrio astriarenae (Prokaryotes > Bacteria > other Gammaproteobacteria > Vibrio)
Projected from a reference pathway through KEGG orthologs, so not all of it need apply to this organism.

[Reaction sequence 1]
1. Acetyl-CoA <=> Acetyl phosphate. Acetyl-CoA + Orthophosphate <=> CoA + Acetyl phosphate (R00230, EC 2.3.1.8). Catalysed by phosphate acetyltransferase: GT360_09505.
2. Acetyl phosphate <=> Acetate. ATP + Acetate <=> ADP + Acetyl phosphate (R00315, EC 2.7.2.1). Catalysed by acetate kinase: GT360_09500, GT360_16815.

[Reaction sequence 2 (genes listed for only part of it)]
1. Acetyl-CoA => Pyruvate. Reaction R01196 or R10866. No gene is listed for this step.
2. Pyruvate => Phosphoenolpyruvate. ATP + Pyruvate + H2O <=> AMP + Phosphoenolpyruvate + Orthophosphate (R00199, EC 2.7.9.2). Catalysed by pyruvate, water dikinase: ppsA (GT360_15490).
3. Phosphoenolpyruvate => Oxaloacetate. Orthophosphate + Oxaloacetate <=> H2O + Phosphoenolpyruvate + CO2 (R00345, EC 4.1.1.31). Catalysed by phosphoenolpyruvate carboxylase: GT360_01305.
4. Oxaloacetate => (S)-Malate. (S)-Malate + NAD+ <=> Oxaloacetate + NADH + H+ (R00342, EC 1.1.1.37). Catalysed by malate dehydrogenase: mdh (GT360_02225).
5. (S)-Malate <=> Fumarate. (S)-Malate <=> Fumarate + H2O (R01082, EC 4.2.1.2). Catalysed by fumarate hydratase, class I: GT360_05330.
6. Fumarate <=> Succinate. Quinone + Succinate <=> Hydroquinone + Fumarate (R02164, EC 1.3.5.1). Catalysed by succinate dehydrogenase flavoprotein subunit: sdhA (GT360_10335); succinate dehydrogenase iron-sulfur subunit: sdhB (GT360_10330); succinate dehydrogenase cytochrome b subunit: sdhC (GT360_10345); succinate dehydrogenase membrane anchor subunit: sdhD (GT360_10340); succinate dehydrogenase flavoprotein subunit: frdA (GT360_14135); succinate dehydrogenase iron-sulfur subunit: GT360_14140; succinate dehydrogenase subunit C: frdC (GT360_14145); succinate dehydrogenase subunit D: frdD (GT360_14150).
7. Succinate => Succinyl-CoA. ATP + Succinate + CoA <=> ADP + Orthophosphate + Succinyl-CoA (R00405, EC 6.2.1.5). Catalysed by succinyl-CoA synthetase alpha subunit: sucD (GT360_10310); succinyl-CoA synthetase beta subunit: sucC (GT360_10315).
8. Succinyl-CoA => 2-Oxoglutarate. Reaction R01197. No gene is listed for this step.
9. 2-Oxoglutarate => Isocitrate. Isocitrate + NADP+ <=> 2-Oxoglutarate + CO2 + NADPH + H+ (R00267, EC 1.1.1.42). Catalysed by isocitrate dehydrogenase: GT360_09700.
10. Isocitrate => cis-Aconitate. Isocitrate <=> cis-Aconitate + H2O (R01900, EC 4.2.1.3). Catalysed by aconitate hydratase 2 / 2-methylisocitrate dehydratase: acnB (GT360_11985).
11. cis-Aconitate => Citrate. Citrate <=> cis-Aconitate + H2O (R01325, EC 4.2.1.3). Catalysed by aconitate hydratase 2 / 2-methylisocitrate dehydratase: acnB.
12. Citrate => (3S)-Citryl-CoA. Reaction R01322. No gene is listed for this step.
13. (3S)-Citryl-CoA => Oxaloacetate + Acetyl-CoA. Reaction R00354. No gene is listed for this step.

[Further reactions]
  Acetyl-CoA => Malonyl-CoA. ATP + Acetyl-CoA + HCO3- <=> ADP + Orthophosphate + Malonyl-CoA (R00742, EC 6.4.1.2). Catalysed by acetyl-CoA carboxylase, biotin carboxylase subunit: accC (GT360_01250); acetyl-CoA carboxylase carboxyl transferase subunit alpha: accA (GT360_10830); acetyl-CoA carboxylase carboxyl transferase subunit beta: GT360_04555; acetyl-CoA carboxylase biotin carboxyl carrier protein: GT360_01255.
  Acetoacetyl-CoA => Acetyl-CoA. 2 Acetyl-CoA <=> CoA + Acetoacetyl-CoA (R00238, EC 2.3.1.9). Catalysed by acetyl-CoA C-acetyltransferase: GT360_18700, GT360_20015.
  Formate + Tetrahydrofolate => 10-Formyltetrahydrofolate. Tetrahydrofolate + Formate + ATP <=> ADP + Orthophosphate + 10-Formyltetrahydrofolate (R00943, EC 6.3.4.3). Catalysed by formate--tetrahydrofolate ligase: GT360_16965.
  10-Formyltetrahydrofolate => 5,10-Methenyltetrahydrofolate. 5,10-Methenyltetrahydrofolate + H2O <=> 10-Formyltetrahydrofolate + H+ (R01655, EC 3.5.4.9). Catalysed by methylenetetrahydrofolate dehydrogenase (NADP+) / methenyltetrahydrofolate cyclohydrolase: folD (GT360_08560).
  5,10-Methenyltetrahydrofolate => 5,10-Methylenetetrahydrofolate. 5,10-Methylenetetrahydrofolate + NADP+ <=> 5,10-Methenyltetrahydrofolate + NADPH (R01220, EC 1.5.1.5). Catalysed by methylenetetrahydrofolate dehydrogenase (NADP+) / methenyltetrahydrofolate cyclohydrolase: folD.
  5,10-Methylenetetrahydrofolate => 5-Methyltetrahydrofolate. 5-Methyltetrahydrofolate + NAD+ <=> 5,10-Methylenetetrahydrofolate + NADH + H+ (R07168, EC 1.5.1.54). Catalysed by methylenetetrahydrofolate reductase (NADH): metF (GT360_00515).
  Acetate => Acetyl-CoA. ATP + Acetate + CoA <=> AMP + Diphosphate + Acetyl-CoA (R00235, EC 6.2.1.1). Catalysed by acetyl-CoA synthetase: acs (GT360_01350).

This pathway is Carbon fixation pathways in prokaryotes - Vibrio astriarenae.
KEGG pathway vas00720
Class: Metabolism > Energy metabolism

[Modules complete in this genome]
  Phosphate acetyltransferase-acetate kinase pathway, acetyl-CoA => acetate (M00579)
